# Glycerophospholipid metabolism - Helicovermis profundi
KEGG pathway hprf00564
Organism: Helicovermis profundi (Prokaryotes > Bacteria > Clostridia > Helicovermis)
The steps and any description are KEGG's general ones. This genome's genes are matched to them by orthology.
Class: Metabolism > Lipid metabolism

## Reactions
* Phosphatidate => CDP-diacylglycerol. CTP + Phosphatidate <=> Diphosphate + CDP-diacylglycerol (R01799, EC 2.7.7.41). Catalysed by phosphatidate cytidylyltransferase: HLPR_16730.
* sn-Glycero-3-phosphocholine => sn-Glycerol 3-phosphate + Choline. sn-Glycero-3-phosphocholine + H2O <=> Choline + sn-Glycerol 3-phosphate (R01030, EC 3.1.4.46). Catalysed by glycerophosphoryl diester phosphodiesterase: HLPR_12020.
* sn-Glycerol 3-phosphate <=> Glycerone phosphate. sn-Glycerol 3-phosphate + NAD+ <=> Glycerone phosphate + NADH + H+ (R00842, EC 1.1.1.94). Catalysed by glycerol-3-phosphate dehydrogenase (NAD(P)+): HLPR_18190.
* 1-Acyl-sn-glycerol 3-phosphate => Phosphatidate. Phosphatidate + CoA <=> 1-Acyl-sn-glycerol 3-phosphate + Acyl-CoA (R02241, EC 2.3.1.51). Catalysed by 1-acyl-sn-glycerol-3-phosphate acyltransferase: HLPR_13760, HLPR_22980.
* sn-Glycerol 3-phosphate <=> Glycerone phosphate. sn-Glycerol 3-phosphate + NADP+ <=> Glycerone phosphate + NADPH + H+ (R00844, EC 1.1.1.94). Catalysed by glycerol-3-phosphate dehydrogenase (NAD(P)+): HLPR_18190.
* sn-Glycerol 3-phosphate <=> Glycerone phosphate. sn-Glycerol 3-phosphate + FAD <=> Glycerone phosphate + FADH2 (R00848, EC 1.1.5.3). Catalysed by glycerol-3-phosphate dehydrogenase: HLPR_08630.
* sn-Glycerol 3-phosphate => 1-Acyl-sn-glycerol 3-phosphate. Acyl phosphate + sn-Glycerol 3-phosphate <=> 1-Acyl-sn-glycerol 3-phosphate + Orthophosphate (R12241, EC 2.3.1.275). Catalysed by acyl phosphate:glycerol-3-phosphate acyltransferase: plsY (HLPR_20460).
* sn-Glycero-3-phosphoethanolamine => Ethanolamine + sn-Glycerol 3-phosphate. sn-Glycero-3-phosphoethanolamine + H2O <=> Ethanolamine + sn-Glycerol 3-phosphate (R01470, EC 3.1.4.46). Catalysed by glycerophosphoryl diester phosphodiesterase: HLPR_12020.
* CDP-diacylglycerol => Phosphatidylglycerophosphate. CDP-diacylglycerol + sn-Glycerol 3-phosphate <=> CMP + Phosphatidylglycerophosphate (R01801, EC 2.7.8.5). Catalysed by CDP-diacylglycerol---glycerol-3-phosphate 3-phosphatidyltransferase: pgsA (HLPR_16280).
* Phosphatidylglycerol => Cardiolipin. 2 Phosphatidylglycerol <=> Cardiolipin + Glycerol (R07390, EC 2.7.8.-). Catalysed by cardiolipin synthase A/B: HLPR_23720.
